Organism: Thermacetogenium phaeum DSM 12270, genome GCF_000305935.1 (Clostridia); 2 of 4 orthologous groups of one pathway present.

- SerA, Phosphoglycerate dehydrogenase (COG0111; EC 1.1.1.95): TPH_RS00085 (WP_015049191.1, 531 aa)
  (2R)-3-phosphoglycerate + NAD(+) = 3-phosphooxypyruvate + NADH + H(+)
- GlyA, Glycine/serine hydroxymethyltransferase (COG0112; EC 2.1.2.1): TPH_RS13415 (WP_015051727.1, 419 aa), TPH_RS13635 (WP_015051773.1, 415 aa)
  (6R)-5,10-methylene-5,6,7,8-tetrahydrofolate + glycine + H2O = (6S)-5,6,7,8-tetrahydrofolate + L-serine
Not found in this genome: SerC (COG1932), SerB (COG0560)

Pathway or system: Serine biosynthesis.
